MapMan bin: RNA processing > pre-mRNA splicing > U12-type-intron-specific minor spliceosome > U11/U12 small nuclear ribonucleoprotein particle (snRNP) > protein factor (U11/U12-20K)
Species: Digitaria exilis
Database: MapMan bin assignment (PLAZA 5.0)
Identifier: 16.2.4.2.1
Parent bin: RNA processing > pre-mRNA splicing > U12-type-intron-specific minor spliceosome > U11/U12 small nuclear ribonucleoprotein particle (snRNP)

Genes assigned to this bin (2):
- Dexi5B01G0011310
- Dexi5A01G0011020
